mmsyn_V5_bmb_sw_exnh3_09 (SystemsBioinformatics/ecmtool), a genome-scale metabolic model of synthetic bacterium JCVI-Syn3A: subsystems with one or two reactions
The model file names no subsystems; reactions are grouped by the subsystem or pathway that their identifiers have in BiGG, VMH, KEGG or MetaCyc, so a group may be only a fragment of its pathway.

- Acetyl-CoA + Phosphate → Acetyl phosphate + CoA in the cytosol. Phosphotransacetylase (EC 2.3.1.8), encoded by MMSYN1_0229.
- Acetyl phosphate + ADP → Acetate + ATP in the cytosol. Acetate kinase (EC 2.7.2.1, 2.7.2.15), encoded by MMSYN1_0230.
Subsystem: Pyruvate metabolism

- ATP + D-ribose 5-phosphate → AMP + H+ + 5-Phospho-alpha-D-ribose 1-diphosphate in the cytosol. Phosphoribosylpyrophosphate synthetase (EC 2.7.6.1), encoded by MMSYN1_0831.
Subsystem: Histidine metabolism

- H+ + NADPH + Oxidized thioredoxin → NADP+ + Reduced thioredoxin in the cytosol. Thioredoxin reductase (NADPH) (EC 1.6.4.5, 1.8.1.9), encoded by MMSYN1_0819 and MMSYN1_0065.
- ATP [cytosol] + Calcium [extracellular space] + H2O [cytosol] → ADP [cytosol] + Calcium [cytosol] + H+ [cytosol] + Phosphate [cytosol]. Calcium transport via ABC system (EC 3.6.3, 3.6.3.8), encoded by MMSYN1_0879.
Subsystem: Oxidative Phosphorylation

- H2O + Diphosphate → H+ + 2 Phosphate in the cytosol. Inorganic diphosphatase (EC 3.6.1.1), encoded by MMSYN1_0344.
Subsystem: Anaplerotic Reactions

- ATP + Deoxyadenosine → ADP + DAMP + H+ in the cytosol. Deoxyadenosine kinase (EC 2.7.1.145, 2.7.1.74, 2.7.1.76), encoded by MMSYN1_0330 or MMSYN1_0382.
Subsystem: Purine metabolism

- DADP + H+ + Phosphoenolpyruvate → DATP + Pyruvate in the cytosol. Pyruvate kinase(5) (EC 2.7.1.40), encoded by MMSYN1_0221.
- DCMP + H2O → DUMP + NH3 in the cytosol. DCMP deaminase (EC 3.5.4.12), encoded by MMSYN1_0515.
Subsystem: Pyrimidine metabolism

- ATP + L-Glutamine + H2O + UTP → ADP + CTP + L-Glutamate + 2 H+ + Phosphate in the cytosol. CTP synthase (glutamine) (EC 6.3.4.2), encoded by MMSYN1_0129.
Subsystem: Purine and Pyrimidine Biosynthesis

- apoprotein (acyl carrier protein) + CoA → Acyl carrier protein + H+ + Adenosine 3',5'-bisphosphate in the cytosol. Acyl Carrier Protein Synthase (EC 3, 3.6.1.-), encoded by MMSYN1_0513 and MMSYN1_0621.
Subsystem: Vitamins and Cofactor Biosynthesis

- H2O + Adenosine 3',5'-bisphosphate → AMP + Phosphate in the cytosol. 3',5'-bisphosphate nucleotidase (EC 3.1.3.7, 3.1.3.97), encoded by MMSYN1_0139.
Subsystem: Cysteine Metabolism

- 1-acyl-glycerol 3-phosphate + ACP-R → Acyl carrier protein + phosphatidic acid in the cytosol. 1-acylglycerol-3-phosphate O-acyltransferase, encoded by MMSYN1_0512.
Subsystem: Cell Wall/Membrane/Envelope Metabolism

- D-Glucose 1-phosphate + H+ + UTP → Diphosphate + UDP-glucose in the cytosol. GALU, encoded by MMSYN1_0115.
Subsystem: Galactose metabolism

- UDP-galactose → UDP-galactofuranose in the cytosol. UDPgalactopyranose mutase (EC 5.4.99.9), encoded by MMSYN1_0814.
Subsystem: Cell Envelope Biosynthesis

- ATP + L-Glutamine + L-glutamyl-tRNA(Gln) + H2O → ADP + L-Glutaminyl-tRNA(Gln) + L-Glutamate + H+ + Phosphate in the cytosol. Glutamyl-tRNA(Gln) amidotransferase (EC 6.3.5.7), encoded by MMSYN1_0687 and MMSYN1_0688 and MMSYN1_0689.
Subsystem: Glutamate metabolism

- ATP + L-Glutamate + TRNA(Gln) → AMP + L-glutamyl-tRNA(Gln) + Diphosphate in the cytosol. Glutamyl-tRNA synthetase (Gln) (EC 6.1.1.24), encoded by MMSYN1_0126.
Subsystem: tRNA Metabolism

- 5,10-methylenetetrahydrofolate tri-L-glutamate + NADP+ → 5,10-methenyltetrahydrofolate tri-L-glutamate + NADPH in the cytosol. Methylenetetrahydrofolate dehydrogenase (NADP) (EC 1.5.1.5), encoded by MMSYN1_0684.
- 5-formyltetrahydrofolate tri-L-glutamate + ATP → ADP + 5,10-methenyltetrahydrofolate tri-L-glutamate + Phosphate in the cytosol. 5 formethyltetrahydrofolate cyclo ligase (EC 6.3.3.2), encoded by MMSYN1_0443.
Subsystem: Folate Metabolism

- H2O + 5,10-methenyltetrahydrofolate tri-L-glutamate → 5-formyltetrahydrofolate tri-L-glutamate + H+ in the cytosol. GHMT2, encoded by MMSYN1_0799.
Subsystem: Glycine, serine, alanine, and threonine metabolism